L-serine biosynthesis in Cutibacterium porci

Class: Amino-acid biosynthesis. Proteins placed by automatic annotation (unreviewed entries).

Sub-pathway: L-serine from 3-phospho-D-glycerate
Step 2 of 3: phosphoserine transaminase (EC 2.6.1.52). Genes: FYJ43_03570 (A0A7K0J5D3)
  O-phospho-L-serine + 2-oxoglutarate = 3-phosphooxypyruvate + L-glutamate [RHEA:14329]
  4-(phosphooxy)-L-threonine + 2-oxoglutarate = (R)-3-hydroxy-2-oxo-4-phosphooxybutanoate + L-glutamate [RHEA:16573]
Step 3 of 3: phosphoserine phosphatase (EC 3.1.3.3). Genes: serB (FYJ43_09655, A0A7K0J8J7)
  O-phospho-L-serine + H2O = L-serine + phosphate [RHEA:21208]
  O-phospho-D-serine + H2O = D-serine + phosphate [RHEA:24873]
